MapMan bin: RNA biosynthesis > RNA polymerase III-dependent transcription > TFIIIe transcription factor complex
Species: Cucumis sativus L.
Database: MapMan bin assignment (PLAZA 5.0)
Identifier: 15.4.5
Parent bin: RNA biosynthesis > RNA polymerase III-dependent transcription
Child terms with annotated genes: RNA biosynthesis > RNA polymerase III-dependent transcription > TFIIIe transcription factor complex > component RPC82 (1); RNA biosynthesis > RNA polymerase III-dependent transcription > TFIIIe transcription factor complex > component RPC34 (1); RNA biosynthesis > RNA polymerase III-dependent transcription > TFIIIe transcription factor complex > component RPC31 (1)

RNA biosynthesis > RNA polymerase III-dependent transcription > TFIIIe transcription factor complex > component RPC82 (1):
CsaV3_3G017180

RNA biosynthesis > RNA polymerase III-dependent transcription > TFIIIe transcription factor complex > component RPC34 (1):
CsaV3_3G003760

RNA biosynthesis > RNA polymerase III-dependent transcription > TFIIIe transcription factor complex > component RPC31 (1):
CsaV3_7G035230
